# Teichoic acid biosynthesis - Acinetobacter junii
KEGG pathway ajn00552
Organism: Acinetobacter junii (Prokaryotes > Bacteria > other Gammaproteobacteria > Acinetobacter)
Projected from a reference pathway through KEGG orthologs, so not all of it need apply to this organism.
Only part of this genome's gene assignments is listed here.
Class: Metabolism > Glycan biosynthesis and metabolism

[Reactions]
* di-trans,poly-cis-Undecaprenyl diphosphate => di-trans,poly-cis-Undecaprenyl phosphate. di-trans,poly-cis-Undecaprenyl diphosphate + H2O <=> di-trans,poly-cis-Undecaprenyl phosphate + Orthophosphate (R05627, EC 3.6.1.27). Catalysed by undecaprenyl-diphosphatase: BVL33_11590.
